L-phenylalanine degradation in Yoonia rosea

Class: Amino-acid degradation. Proteins placed by automatic annotation (unreviewed entries).

Other members. Genes: SAMN05421665_0355 (A0A1R3WG18)
